Beta-alanine metabolism in Campylobacter troglodytis MIT 05 9149A
Subsystem of AGORA2 Campylobacter troglodytis MIT 05 9149A, a genome-scale metabolic model of Campylobacter troglodytis MIT 05 9149A, version 2.01. It holds 4 reactions and 2 genes.

1. Aminobutyraldehyde Dehydrogenase, EC 1.2.1.-, 1.2.1.19, 1.2.1.3
   4-Aminobutanal + H2O + NAD+ → 4-Aminobutanoate + 2 H+ + NADH  (cytosol)
   Genes: Campylobacter_troglodytis_MIT_05_9149A__.RAST.CDS.865
   Rhea 19108; KEGG R02549; MetaNetX MNXR95191

2. 4-Aminobutyraldehyde:nad[c]+ oxidoreductase, EC 1.2.1.3
   4-Aminobutanal + H2O + NADP+ ⇌ 4-Aminobutanoate + 2 H+ + NADPH  (cytosol)
   Genes: Campylobacter_troglodytis_MIT_05_9149A__.RAST.CDS.865
   MetaNetX MNXR14923

3. Aspartate 1-Decarboxylase, EC 4.1.1.11, 4.1.1.15
   L-aspartate + H+ → beta-alanine + CO2  (cytosol)
   Genes: Campylobacter_troglodytis_MIT_05_9149A__.RAST.CDS.3284
   Rhea 19500; KEGG R00489; MetaNetX MNXR96077

4. Beta-Aminopropion Aldehyde:NAD+ Oxidoreductase
   beta-Aminopropion aldehyde + H2O + NAD+ → beta-alanine + 2 H+ + NADH  (cytosol)
   Genes: Campylobacter_troglodytis_MIT_05_9149A__.RAST.CDS.865
   MetaNetX MNXR95891

Genes: Campylobacter_troglodytis_MIT_05_9149A__.RAST.CDS.865, Campylobacter_troglodytis_MIT_05_9149A__.RAST.CDS.3284